MapMan bin: Cell cycle organisation > DNA replication > preinitiation > origin recognition complex > component ORC3
Species: Malus domestica
Database: MapMan bin assignment (PLAZA 5.0)
Identifier: 13.2.1.1.3
Parent bin: Cell cycle organisation > DNA replication > preinitiation > origin recognition complex

Genes assigned to this bin (2):
- MD01G1239300
- MD07G1032700
